Organism: Mesorhizobium zhangyense. Proteins placed by automatic annotation (unreviewed entries).

Sub-pathway: L-leucine from 3-methyl-2-oxobutanoate
Step 1 of 4: 2-isopropylmalate synthase (EC 2.3.3.13). Genes: leuA (G6N74_27770, A0A7C9RBA8)
  3-methyl-2-oxobutanoate + acetyl-CoA + H2O = (2S)-2-isopropylmalate + CoA + H(+) [RHEA:21524]
Step 2 of 4: 3-isopropylmalate dehydratase (EC 4.2.1.33). Genes: leuC (G6N74_13135, A0A7C9VCC3), leuD (G6N74_22660, A0A7C9VGC1)
  (2R,3S)-3-isopropylmalate = (2S)-2-isopropylmalate [RHEA:32287]
Step 3 of 4: 3-isopropylmalate dehydrogenase (EC 1.1.1.85). Genes: leuB (G6N74_22675, A0A7C9R9Z9)
  (2R,3S)-3-isopropylmalate + NAD(+) = 4-methyl-2-oxopentanoate + CO2 + NADH [RHEA:32271]
Step 4 of 4: branched-chain-amino-acid transaminase (EC 2.6.1.42). Genes: G6N74_04025 (A0A7C9R541), ilvE (G6N74_09650, A0A7C9VBF1)
  L-isoleucine + 2-oxoglutarate = (S)-3-methyl-2-oxopentanoate + L-glutamate [RHEA:24801]
  L-valine + 2-oxoglutarate = 3-methyl-2-oxobutanoate + L-glutamate [RHEA:24813]
  L-leucine + 2-oxoglutarate = 4-methyl-2-oxopentanoate + L-glutamate [RHEA:18321]

Pathway: L-leucine biosynthesis (amino-acid biosynthesis) in Mesorhizobium zhangyense.
